Organism: Glycine max
Source: MapMan bin assignment (PLAZA 5.0)

Component (1):
LOC100798497

Component (2):
LOC100801969, LOC100813276

MapMan bin: Cell cycle organisation > mitosis and meiosis > meiotic recombination > meiotic crossover > class II interference-insensitive crossover pathway > MUS81-dependent pathway > MUS81-EME1 Holliday junction cleavage heterodimer
Identifier: 13.3.5.5.2.1.1
Parent bin: Cell cycle organisation > mitosis and meiosis > meiotic recombination > meiotic crossover > class II interference-insensitive crossover pathway > MUS81-dependent pathway
Child terms with annotated genes: Cell cycle organisation > mitosis and meiosis > meiotic recombination > meiotic crossover > class II interference-insensitive crossover pathway > MUS81-dependent pathway > MUS81-EME1 Holliday junction cleavage heterodimer > component MUS81 (1); Cell cycle organisation > mitosis and meiosis > meiotic recombination > meiotic crossover > class II interference-insensitive crossover pathway > MUS81-dependent pathway > MUS81-EME1 Holliday junction cleavage heterodimer > component EME1 (2)
